glycerol degradation I

Organism: Amborella trichopoda
Source: AmborellaCyc enzyme list, placed on PMN pathways by enzyme name (computationally predicted pathway/genome database)

Reactions in order:
1. glycerol [out] => glycerol [in] (TRANS-RXN-131; location: inner membrane (sensu Gram-negative Bacteria))
   no enzyme is linked to this step in the database
2. glycerol + ATP => H+ + sn-glycerol 3-phosphate + ADP (EC 2.7.1.30; GLYCEROL-KIN-RXN)
   enzyme: glycerol kinase, encoded by V1.0_SCAFFOLD00041.282, V1.0_SCAFFOLD00033.159
3. an electron-transfer quinone + sn-glycerol 3-phosphate [in] => an electron-transfer quinol + glycerone phosphate [in] (EC 1.1.5.3; RXN-15745; location: inner membrane (sensu Gram-negative Bacteria))
   no enzyme is linked to this step in the database

Genes (2): V1.0_SCAFFOLD00041.282, V1.0_SCAFFOLD00033.159

Identifier: PWY-4261
Pathway class: Glycerol Degradation
Linked pathways: glycerone phosphate -> gluconeogenesis I -> Glycolysis
Evidence in the reference record: experimental

Summary (from the reference record of this pathway):
In higher plants, the primary seed storage reserve is triacylglycerol. During seed germination, triacylglycerol is broken down to fatty acids and glycerol. Fatty acids are converted to sucrose via glyoxylate cycle to support seedling growth. Radio tracer experiments have also demonstrated that glycerol can be converted to sucrose as well. The contribution of carbon stored as glycerol is relatively small, being estimated of 5% of the total carbon. Two possible routes of glycerol catabolism have been proposed. In the first pathway, glycerol is phosphorylated to glycerol-3-phosphate by glycerol kinase, and then converted to dihydroxyacetone phosphate by glycerol-3-phosphate dehydrogenase. In the second pathway, glycerol is coverted to dihydroxyacetone by NAD-dependent glycerol dehydrogenase, and then phosphorylated to dihydroxyacetone phosphate by dihydroxyacetone kinase. The assertion of the first pathway, not the second pathway, in plants is supported by the following evidence: glycerol kinase and glycerol-3-phosphate dehydrogenase activities are detected in germinating seeds, whereas NAD-dependent glycerol dehydrogenase activity is not; the highest expression of the glycerol kinase and the FAD-dependent glycerol-3-phosphate dehydrogenase genes are detected during seed germination; the glycerol kinase mutant, gli1, of Arabidopsis is disrupted in glycerol catabolism and accumulates glycerol. It is worth noting that, in addition to the mitochondrial FAD-dependent glycerol-3-phosphate dehydrogenase, plants also have cytosolic and plastidial NAD-dependent glycerol-3-phosphate dehydrogenase that can convert glycerol-3-phosphate to dihydroxyacetone phosphate. But the NAD-dependent glycerol-3-phosphate dehydrogenase is unlikely to be involved in glycerol degradation since the equilibrium constant favors the synthesis of glycerol-3-phosphate. The product of glycerol degradation, dihydroxyacetone phosphate, can be converted to sugars via gluconeogenesis.
